OTOG
Organism: Homo sapiens
Evidence: text mining, prediction, high-throughput screens or automatic expansion of pathway diagrams; not curated as such by hand
Identifier: Q6ZRI0
Protein name: Otogelin

Text-mined or predicted regulation:
1. Transcription factors without a cited paper, each regulates transcription of OTOG: CTCF, EGR1, FOXP1, GATA3, RUNX1, TFAP2C, ZNF263 [PAZAR, DoRothEA confidence D]